Organism: Setophaga kirtlandii. Proteins placed by automatic annotation (unreviewed entries).

Member: [heparan sulfate]-glucosamine N-sulfotransferase (EC 2.8.2.8). Genes: Ndst1 (SETKIR_R08954, A0A7L0QUX2)
  alpha-D-glucosaminyl-[heparan sulfate](n) + 3'-phosphoadenylyl sulfate = N-sulfo-alpha-D-glucosaminyl-[heparan sulfate](n) + adenosine 3',5'-bisphosphate + 2 H(+) [RHEA:21980]
Member: protein xylosyltransferase (EC 2.4.2.26). Genes: Xylt1 (SETKIR_R13782, A0A7L0QCT3), Xylt2 (SETKIR_R03036, A0A7L0QII8)
  L-seryl-[protein] + UDP-alpha-D-xylose = 3-O-(beta-D-xylosyl)-L-seryl-[protein] + UDP + H(+) [RHEA:50192]
Other members. Genes: Ndst3 (SETKIR_R14022, A0A7L0QG19), Ndst2 (SETKIR_R00183, A0A7L0QPJ1), Ndst4 (SETKIR_R12674, A0A7L0R2V7)

Pathway: heparan sulfate biosynthesis (glycan metabolism) in Setophaga kirtlandii.
